Chorismate biosynthesis in Clathrospora elynae

Class: Metabolic intermediate biosynthesis. Proteins placed by automatic annotation (unreviewed entries).

Sub-pathway: chorismate from D-erythrose 4-phosphate and phosphoenolpyruvate
Step 1 of 7: 3-deoxy-7-phosphoheptulonate synthase (EC 2.5.1.54). Genes: EJ02DRAFT_346192 (A0A6A5SUE4)
  D-erythrose 4-phosphate + phosphoenolpyruvate + H2O = 7-phospho-2-dehydro-3-deoxy-D-arabino-heptonate + phosphate [RHEA:14717]
Step 6 of 7: 3-phosphoshikimate 1-carboxyvinyltransferase (EC 2.5.1.19); 3-dehydroquinate synthase (EC 4.2.3.4); 3-dehydroquinate dehydratase (EC 4.2.1.10); shikimate dehydrogenase (NADP(+)) (EC 1.1.1.25); shikimate kinase (EC 2.7.1.71). Genes: EJ02DRAFT_378678 (A0A6A5SLJ9)
  3-phosphoshikimate + phosphoenolpyruvate = 5-O-(1-carboxyvinyl)-3-phosphoshikimate + phosphate [RHEA:21256]
  7-phospho-2-dehydro-3-deoxy-D-arabino-heptonate = 3-dehydroquinate + phosphate [RHEA:21968]
  3-dehydroquinate = 3-dehydroshikimate + H2O [RHEA:21096]
  shikimate + NADP(+) = 3-dehydroshikimate + NADPH + H(+) [RHEA:17737]
  shikimate + ATP = 3-phosphoshikimate + ADP + H(+) [RHEA:13121]
Step 7 of 7: chorismate synthase (EC 4.2.3.5). Genes: EJ02DRAFT_459738 (A0A6A5S8T4), EJ02DRAFT_375872 (A0A6A5SUS2)
  5-O-(1-carboxyvinyl)-3-phosphoshikimate = chorismate + phosphate [RHEA:21020]
